Galactose metabolism in Phaeobacter porticola P97
Subsystem of EMBL GEMs Phaeobacter porticola P97, a genome-scale metabolic model of Phaeobacter porticola P97. It holds 3 reactions and 1 gene.
The model file names no subsystems; reactions are grouped by the subsystem or pathway that their identifiers have in BiGG, VMH, KEGG or MetaCyc, so a group may be only a fragment of its pathway.

1. Raffinose galactohydrolase, EC 3.2.1.22
   H2O + Raffinose => D-Galactose + Sucrose  (cytosol)
   Genes: WP_083570375.1

2. Beta-glucuronidase (tryptophanyl)
   H2O + Tryptophanyl-beta-D-glucuronide => D-Glucuronate + H+ + L-Tryptophan  (cytosol)

3. Glucuronosyltransferase (tryptophanyl)
   L-Tryptophan + UDP-D-glucuronate <=> UDP + Tryptophanyl-beta-D-glucuronide  (cytosol)